Organism: Ignatzschineria ureiclastica. Proteins placed by automatic annotation (unreviewed entries).

Sub-pathway: D-glyceraldehyde 3-phosphate and glycerone phosphate from D-glucose
Step 2 of 4: glucose-6-phosphate isomerase (EC 5.3.1.9). Genes: pgi (DC083_03465, A0A2U2AG28)
  alpha-D-glucose 6-phosphate = beta-D-fructose 6-phosphate [RHEA:11816]
Step 4 of 4: fructose-bisphosphate aldolase (EC 4.1.2.13). Genes: DC083_00965 (A0A2U2AGP4)
  beta-D-fructose 1,6-bisphosphate = D-glyceraldehyde 3-phosphate + dihydroxyacetone phosphate [RHEA:14729]

Sub-pathway: D-glyceraldehyde 3-phosphate from glycerone phosphate
Step 1 of 1: triose-phosphate isomerase (EC 5.3.1.1). Genes: tpiA (DC083_00430, A0A2U2AGI5)
  D-glyceraldehyde 3-phosphate = dihydroxyacetone phosphate [RHEA:18585]

Sub-pathway: pyruvate from D-glyceraldehyde 3-phosphate
Step 2 of 5: phosphoglycerate kinase (EC 2.7.2.3). Genes: pgk (DC083_08335, A0A2U2AD86)
  (2R)-3-phosphoglycerate + ATP = (2R)-3-phospho-glyceroyl phosphate + ADP [RHEA:14801]
Step 3 of 5: phosphoglycerate mutase (2,3-diphosphoglycerate-dependent) (EC 5.4.2.11); phosphoglycerate mutase (2,3-diphosphoglycerate-independent) (EC 5.4.2.12). Genes: gpmI (DC083_03520, A0A2U2AFU8)
  (2R)-2-phosphoglycerate = (2R)-3-phosphoglycerate [RHEA:15901]
Step 4 of 5: phosphopyruvate hydratase (EC 4.2.1.11). Genes: eno (DC083_09515, A0A2U2ACZ6)
  (2R)-2-phosphoglycerate = phosphoenolpyruvate + H2O [RHEA:10164]
Step 5 of 5: pyruvate kinase (EC 2.7.1.40). Genes: pyk (DC083_09015, A0A2U2ACR6)
  pyruvate + ATP = phosphoenolpyruvate + ADP + H(+) [RHEA:18157]

Not placed at a step:
Other members. Genes: DC083_05135 (A0A2U2AF36)

Pathway: glycolysis (carbohydrate degradation) in Ignatzschineria ureiclastica.
